Kievitone biosynthesis

Organism: Chlamydomonas reinhardtii
Source: Plant Reactome R-CRE-1119569

Inferred computationally, by protein orthology, from the curated rice pathway; names of forms and residue numbers follow that pathway's proteins.

Part of: Secondary metabolism

Steps:

(1) 2'-hydroxygenistein+dimethylallyl-PP->2,3-dehydrokievitone+diphosphate
Equation: 2'-hydroxygenistein + DMAPP → 2,3-dehydrokievitone + PPi
Compartment: cytosol
Catalysed by: CHLRE_03g207700v5 [plastid stroma], dimethylallyltranstransferase activity (EC 2.5.1.1)
Where:
  DMAPP = prenyl diphosphate

Participating genes (1): CHLRE_03g207700v5